MapMan bin: Protein homeostasis > ubiquitin-proteasome system > ubiquitin-fold protein conjugation > SUMO conjugation (sumoylation) > SUMO activating E1 heterodimer
Species: Spirodela polyrhiza
Database: MapMan bin assignment (MapMan store resource 545)
Identifier: 19.2.2.2.2
Parent bin: Protein homeostasis > ubiquitin-proteasome system > ubiquitin-fold protein conjugation > SUMO conjugation (sumoylation)
Child terms with annotated genes: Protein homeostasis > ubiquitin-proteasome system > ubiquitin-fold protein conjugation > SUMO conjugation (sumoylation) > SUMO activating E1 heterodimer > small component SAE1 (1); Protein homeostasis > ubiquitin-proteasome system > ubiquitin-fold protein conjugation > SUMO conjugation (sumoylation) > SUMO activating E1 heterodimer > large component SAE2 (1)

Protein homeostasis > ubiquitin-proteasome system > ubiquitin-fold protein conjugation > SUMO conjugation (sumoylation) > SUMO activating E1 heterodimer > small component SAE1 (1):
- spipo13g0025300

Protein homeostasis > ubiquitin-proteasome system > ubiquitin-fold protein conjugation > SUMO conjugation (sumoylation) > SUMO activating E1 heterodimer > large component SAE2 (1):
spipo3g0083700
